Folate Metabolism in Prevotella paludivivens DSM 17968 JCM 13650
Subsystem of EMBL GEMs Prevotella paludivivens DSM 17968 JCM 13650, a genome-scale metabolic model of Prevotella paludivivens DSM 17968 JCM 13650. It holds 10 reactions and 7 genes.
The model file names no subsystems; reactions are grouped by the subsystem or pathway that their identifiers have in BiGG, VMH, KEGG or MetaCyc, so a group may be only a fragment of its pathway.

1. Dihydrofolate reductase
   7,8-Dihydrofolate + Nicotinamide adenine dinucleotide phosphate <-> Nicotinamide adenine dinucleotide phosphate - reduced + Folate  (cytosol)
   Genes: WP_018462426.1

2. Glycolaldehyde dehydrogenase, EC 1.2.1.21
   Glycolaldehyde + H2O + Nicotinamide adenine dinucleotide -> Glycolate + 2 H+ + Nicotinamide adenine dinucleotide - reduced  (cytosol)

3. Methylenetetrahydrofolate dehydrogenase (NADP), EC 1.5.1.5
   5,10-Methylenetetrahydrofolate + Nicotinamide adenine dinucleotide phosphate <-> 5,10-Methenyltetrahydrofolate + Nicotinamide adenine dinucleotide phosphate - reduced  (cytosol)
   Genes: WP_018463363.1

4. Methenyltetrahydrofolate cyclohydrolase, EC 3.5.4.9
   H2O + 5,10-Methenyltetrahydrofolate <-> 10-Formyltetrahydrofolate + H+  (cytosol)
   Genes: WP_018462987.1 or WP_018463363.1

5. Formyltetrahydrofolate deformylase, EC 3.5.1.10
   10-Formyltetrahydrofolate + H2O -> Formate + H+ + 5,6,7,8-Tetrahydrofolate  (cytosol)
   Genes: WP_018464783.1

6. Formate-tetrahydrofolate ligase, EC 6.3.4.3
   ATP + Formate + 5,6,7,8-Tetrahydrofolate -> 10-Formyltetrahydrofolate + ADP + Phosphate  (cytosol)
   Genes: WP_018462987.1 or WP_018463363.1

7. Tetrahydrofolate aminomethyltransferase, EC 2.1.2.10
   H2O + 5,10-Methenyltetrahydrofolate -> 5-Formyltetrahydrofolate + H+  (cytosol)
   Genes: WP_018462322.1

8. Aminomethyltransferase, EC 2.1.2.10
   5-Formyltetrahydrofolate + H+ -> H2O + 5,10-Methenyltetrahydrofolate  (cytosol)
   Genes: WP_018463823.1

9. 5 formethyltetrahydrofolate cyclo ligase, EC 6.3.3.2
   5-Formyltetrahydrofolate + ATP -> ADP + 5,10-Methenyltetrahydrofolate + Phosphate  (cytosol)
   Genes: WP_018463823.1

10. 5 10 methylenetetrahydrofolatereductase  NADPH, EC 1.5.1.20
   2 H+ + 5,10-Methylenetetrahydrofolate + Nicotinamide adenine dinucleotide phosphate - reduced -> 5-Methyltetrahydrofolate + Nicotinamide adenine dinucleotide phosphate  (cytosol)
   Genes: WP_025883097.1

Genes: WP_018462426.1, WP_018463823.1, WP_018464783.1, WP_018462987.1, WP_018463363.1, WP_025883097.1, WP_018462322.1